Organism: Amphritea japonica ATCC BAA-1530. Proteins placed by automatic annotation (unreviewed entries).

Sub-pathway: AMP from IMP
Step 1 of 2: adenylosuccinate synthase (EC 6.3.4.4). Genes: purA (AMJAP_2810, A0A7R6PE36)
  IMP + L-aspartate + GTP = N(6)-(1,2-dicarboxyethyl)-AMP + GDP + phosphate + 2 H(+) [RHEA:15753]
Step 2 of 2: adenylosuccinate lyase (EC 4.3.2.2). Genes: purB (AMJAP_1703, A0A7R6P334)
  N(6)-(1,2-dicarboxyethyl)-AMP = fumarate + AMP [RHEA:16853]
  (2S)-2-[5-amino-1-(5-phospho-beta-D-ribosyl)imidazole-4-carboxamido]succinate = 5-amino-1-(5-phospho-beta-D-ribosyl)imidazole-4-carboxamide + fumarate [RHEA:23920]

Pathway: AMP biosynthesis via de novo pathway (purine metabolism) in Amphritea japonica ATCC BAA-1530.
